# Nucleotide metabolism > deoxynucleotides

Organism: Medicago truncatula
Source: MapMan bin assignment (PLAZA 5.0)

Nucleotide metabolism > deoxynucleotides > biosynthesis (10):
Medtr0268s0080 Medtr1g050472 Medtr3g009480 Medtr3g117080 Medtr4g070670 Medtr4g117370 Medtr6g015630 Medtr7g029110 Medtr8g092510 Medtr8g469010

Nucleotide metabolism > deoxynucleotides > salvage pathway (9):
Medtr0271s0030, Medtr1g092440, Medtr3g083230, Medtr0274s0020, Medtr8g099450, Medtr3g005360, Medtr0271s0010, Medtr8g007235, Medtr4g104030

Nucleotide metabolism > deoxynucleotides > catabolism (6):
- Medtr3g063110
- Medtr4g057655
- Medtr4g071665
- Medtr4g103300
- Medtr5g034420
- Medtr6g007210

Identifier: 6.3
Parent bin: Nucleotide metabolism
Child terms with annotated genes: Nucleotide metabolism > deoxynucleotides > biosynthesis (10); Nucleotide metabolism > deoxynucleotides > salvage pathway (9); Nucleotide metabolism > deoxynucleotides > catabolism (6)
